A KEGG organism pathway
Organism: Selenomonas sp. oral taxon 920 (Prokaryotes > Bacteria > other Bacillota > Selenomonas)
Genes are placed on KEGG's reference pathway by orthology. The organism may not use every step.

[Reaction sequence 1 (genes listed for only part of it)]
1. Propanoyl-CoA => (S)-Methylmalonyl-CoA. Reaction R01859. No gene is listed for this step.
2. (S)-Methylmalonyl-CoA <=> (R)-Methylmalonyl-CoA. (R)-Methylmalonyl-CoA <=> (S)-Methylmalonyl-CoA (R02765, EC 5.1.99.1). Catalysed by methylmalonyl-CoA/ethylmalonyl-CoA epimerase: BCS37_09495.
3. (R)-Methylmalonyl-CoA <=> Succinyl-CoA (R00833, EC 5.4.99.2). Catalysed by methylmalonyl-CoA mutase: BCS37_10185, BCS37_10190; methylmalonyl-CoA mutase, N-terminal domain: BCS37_09510; methylmalonyl-CoA mutase, C-terminal domain: BCS37_09505.

[Further reactions]
  2-Oxobutanoate <=> Propanoyl-CoA. 2-Oxobutanoate + CoA <=> Propanoyl-CoA + Formate (R06987, EC 2.3.1.54). Catalysed by formate C-acetyltransferase: BCS37_09720.
  Succinate <=> Succinyl-CoA. ATP + Succinate + CoA <=> ADP + Orthophosphate + Succinyl-CoA (R00405, EC 6.2.1.5). Catalysed by succinyl-CoA synthetase alpha subunit: BCS37_01005; succinyl-CoA synthetase beta subunit: BCS37_01010.
  2-Hydroxybutanoic acid <=> 2-Oxobutanoate. 2-Hydroxybutanoic acid + NAD+ <=> 2-Oxobutanoate + NADH + H+ (R01000, EC 1.1.1.27). Catalysed by L-lactate dehydrogenase: BCS37_01160.

[Compounds on the reference map, across all species]
Acetyl-CoA; Oxaloacetate; Succinate; Thiamin diphosphate; Malonyl-CoA; Succinyl-CoA; beta-Alanine; Propanoyl-CoA; 2-Oxobutanoate; Glycerone phosphate; Propanoate; (S)-Lactate; 3-Oxopropanoate; (S)-Lactaldehyde; Propanal; Acrylic acid; Methylglyoxal; Propane-1,2-diol; (S)-Methylmalonyl-CoA; Propynoate; Lactoyl-CoA; Propenoyl-CoA; 3-Hydroxypropanoate; (R)-Methylmalonyl-CoA; Methylmalonate; 2-Methylcitrate; beta-Alanyl-CoA; Propanoyl phosphate; (Z)-But-2-ene-1,2,3-tricarboxylate; (2S,3R)-3-Hydroxybutane-1,2,3-tricarboxylate; Hydroxyacetone; 3-Hydroxypropionyl-CoA; Propane-1-ol; Propionyladenylate; 2-Hydroxybutanoic acid; 3-Oxopropionyl-CoA; (S)-Methylmalonate semialdehyde; Enzyme N6-(lipoyl)lysine; Enzyme N6-(dihydrolipoyl)lysine; 2-(alpha-Hydroxypropyl)thiamine diphosphate; Enzyme N6-(S-propyldihydrolipoyl)lysine; 2-Methyl-trans-aconitate

Name of this pathway: Propanoate metabolism - Selenomonas sp. oral taxon 920
KEGG pathway selt00640
Class: Metabolism > Carbohydrate metabolism

[Related pathways]
  Glycolysis / Gluconeogenesis; Citrate cycle (TCA cycle); Glycine, serine and threonine metabolism; Cysteine and methionine metabolism; Valine, leucine and isoleucine degradation; Pyruvate metabolism; C5-Branched dibasic acid metabolism; Pantothenate and CoA biosynthesis
